# RNA degradation - Thermodesulfovibrio autotrophicus
KEGG pathway taut03018
Organism: Thermodesulfovibrio autotrophicus (Prokaryotes > Bacteria > Nitrospirota > Thermodesulfovibrio)
Projected from a reference pathway through KEGG orthologs, so not all of it need apply to this organism.
Class: Genetic Information Processing > Folding, sorting and degradation

## Genes
  eno (V4D30_03305): (GenBank) phosphopyruvate hydratase [K01689; EC 4.2.1.11]
  pnp (V4D30_05870): (GenBank) polyribonucleotide nucleotidyltransferase [K00962; EC 2.7.7.8]
  rnr (V4D30_02905): (GenBank) ribonuclease R [K12573; EC 3.1.13.1]
  rho (V4D30_03680): (GenBank) transcription termination factor Rho [K03628]
  rny (V4D30_00075): (GenBank) ribonuclease Y [K18682; EC 3.1.-.-]
  dnaK (V4D30_09310): (GenBank) molecular chaperone DnaK [K04043]
  groL (V4D30_00390): (GenBank) chaperonin GroEL [K04077; EC 5.6.1.7]
